Organism: Edaphobacter modestus. Proteins placed by automatic annotation (unreviewed entries).

Sub-pathway: (R,R)-butane-2,3-diol from pyruvate
Step 2 of 3: acetolactate decarboxylase (EC 4.1.1.5). Genes: BDD14_6041 (A0A4Q7YEV3), BDD14_0067 (A0A4Q7YN30), BDD14_1814 (A0A4Q7YRE6)
  (2S)-2-acetolactate + H(+) = (R)-acetoin + CO2 [RHEA:21580]

Pathway: (R,R)-butane-2,3-diol biosynthesis (polyol metabolism) in Edaphobacter modestus.
